Organism: Salinisphaera orenii subsp. orenii MK-B5. Proteins placed by automatic annotation (unreviewed entries).

Sub-pathway: 5-aminolevulinate from L-glutamyl-tRNA(Glu)
Step 1 of 2: glutamyl-tRNA reductase (EC 1.2.1.70). Genes: hemA (SAOR_07710, A0A423PQ40)
  (S)-4-amino-5-oxopentanoate + tRNA(Glu) + NADP(+) = L-glutamyl-tRNA(Glu) + NADPH + H(+) [RHEA:12344]
Step 2 of 2: glutamate-1-semialdehyde 2,1-aminomutase (EC 5.4.3.8). Genes: hemL (SAOR_08205, A0A423PQ97)
  (S)-4-amino-5-oxopentanoate = 5-aminolevulinate [RHEA:14265]

Sub-pathway: coproporphyrinogen-III from 5-aminolevulinate
Step 1 of 4: porphobilinogen synthase (EC 4.2.1.24). Genes: SAOR_14050 (A0A423PGD6)
  2 5-aminolevulinate = porphobilinogen + 2 H2O + H(+) [RHEA:24064]
Step 2 of 4: hydroxymethylbilane synthase (EC 2.5.1.61). Genes: hemC (SAOR_06770, A0A423PQW1)
  4 porphobilinogen + H2O = hydroxymethylbilane + 4 NH4(+) [RHEA:13185]
Step 3 of 4: uroporphyrinogen-III synthase (EC 4.2.1.75). Genes: SAOR_06775 (A0A423PQW9)
  hydroxymethylbilane = uroporphyrinogen III + H2O [RHEA:18965]
Step 4 of 4: uroporphyrinogen decarboxylase (EC 4.1.1.37). Genes: hemE (SAOR_14155, A0A423PGG3)
  uroporphyrinogen III + 4 H(+) = coproporphyrinogen III + 4 CO2 [RHEA:19865]

Sub-pathway: protoporphyrinogen-IX from coproporphyrinogen-III (O2 route)
Step 1 of 1: coproporphyrinogen oxidase (EC 1.3.3.3). Genes: hemF (SAOR_13850, A0A423PG64)
  coproporphyrinogen III + O2 + 2 H(+) = protoporphyrinogen IX + 2 CO2 + 2 H2O [RHEA:18257]

Sub-pathway: protoporphyrin-IX from protoporphyrinogen-IX
Step 1 of 1. Genes: SAOR_15745 (A0A423PF97)
  protoporphyrinogen IX + 3 A = protoporphyrin IX + 3 AH2 [RHEA:62000]

Pathway: protoporphyrin-IX biosynthesis (porphyrin-containing compound metabolism) in Salinisphaera orenii subsp. orenii MK-B5.
